Aminoacyl-tRNA synthetases in Actinobacillus suis ATCC 33415

Genome GCF_000739435.1 (Gammaproteobacteria); 20 of 26 orthologous groups present.

- AlaS, Alanyl-tRNA synthetase (COG0013; EC 6.1.1.7): ASU1_RS03570 (WP_014991494.1, 874 aa)
  tRNA(Ala) + L-alanine + ATP = L-alanyl-tRNA(Ala) + AMP + diphosphate
- AsnS, Aspartyl/asparaginyl-tRNA synthetase (COG0017; EC 6.1.1.22): ASU1_RS03475 (WP_014991475.1, 467 aa)
  tRNA(Asn) + L-asparagine + ATP = L-asparaginyl-tRNA(Asn) + AMP + diphosphate + H(+)
- ArgS, Arginyl-tRNA synthetase (COG0018; EC 6.1.1.19): ASU1_RS07150 (WP_014992097.1, 575 aa)
  tRNA(Arg) + L-arginine + ATP = L-arginyl-tRNA(Arg) + AMP + diphosphate
- AspS, Aspartyl-tRNA synthetase (COG0173; EC 6.1.1.12): ASU1_RS01020 (WP_039194847.1, 589 aa)
  tRNA(Asp) + L-aspartate + ATP = L-aspartyl-tRNA(Asp) + AMP + diphosphate
- CysS, Cysteinyl-tRNA synthetase (COG0215; EC 6.1.1.16): ASU1_RS02110 (WP_039194938.1, 459 aa)
  tRNA(Cys) + L-cysteine + ATP = L-cysteinyl-tRNA(Cys) + AMP + diphosphate
- GlyS, Glycyl-tRNA synthetase beta subunit (COG0751; EC 6.1.1.14): ASU1_RS08570 (WP_014992342.1, 688 aa)
  tRNA(Gly) + glycine + ATP = glycyl-tRNA(Gly) + AMP + diphosphate
- GlyQ, Glycyl-tRNA synthetase alpha subunit (COG0752; EC 6.1.1.14): ASU1_RS08590 (WP_014992346.1, 302 aa)
  tRNA(Gly) + glycine + ATP = glycyl-tRNA(Gly) + AMP + diphosphate
- HisS, Histidyl-tRNA synthetase (COG0124; EC 6.1.1.21): ASU1_RS00860 (WP_014990981.1, 423 aa)
  tRNA(His) + L-histidine + ATP = L-histidyl-tRNA(His) + AMP + diphosphate + H(+)
- IleS, Isoleucyl-tRNA synthetase (COG0060; EC 6.1.1.5): ASU1_RS07125 (WP_014992092.1, 938 aa)
  tRNA(Ile) + L-isoleucine + ATP = L-isoleucyl-tRNA(Ile) + AMP + diphosphate
- LeuS, Leucyl-tRNA synthetase (COG0495; EC 6.1.1.4): ASU1_RS05120 (WP_014991729.1, 861 aa)
  tRNA(Leu) + L-leucine + ATP = L-leucyl-tRNA(Leu) + AMP + diphosphate
- LysU, Lysyl-tRNA synthetase (class II) (COG1190; EC 6.1.1.6): ASU1_RS04420 (WP_014991656.1, 500 aa)
  tRNA(Lys) + L-lysine + ATP = L-lysyl-tRNA(Lys) + AMP + diphosphate
- MetG, Methionyl-tRNA synthetase (COG0143; EC 6.1.1.10): ASU1_RS02305 (WP_014991230.1, 685 aa)
  tRNA(Met) + L-methionine + ATP = L-methionyl-tRNA(Met) + AMP + diphosphate
- PheS, Phenylalanyl-tRNA synthetase alpha subunit (COG0016; EC 6.1.1.20): ASU1_RS03800 (WP_014991534.1, 328 aa)
  tRNA(Phe) + L-phenylalanine + ATP = L-phenylalanyl-tRNA(Phe) + AMP + diphosphate + H(+)
- PheT, Phenylalanyl-tRNA synthetase beta subunit (COG0072; EC 6.1.1.20): ASU1_RS03795 (WP_014991533.1, 795 aa)
  tRNA(Phe) + L-phenylalanine + ATP = L-phenylalanyl-tRNA(Phe) + AMP + diphosphate + H(+)
- ProS, Prolyl-tRNA synthetase (COG0442; EC 6.1.1.15): ASU1_RS08395 (WP_014992319.1, 571 aa)
  tRNA(Pro) + L-proline + ATP = L-prolyl-tRNA(Pro) + AMP + diphosphate
- SerS, Seryl-tRNA synthetase (COG0172; EC 6.1.1.11): ASU1_RS05100 (WP_014991725.1, 435 aa)
  (1) tRNA(Ser) + L-serine + ATP = L-seryl-tRNA(Ser) + AMP + diphosphate + H(+). (2) tRNA(Sec) + L-serine + ATP = L-seryl-tRNA(Sec) + AMP + diphosphate + H(+)
- TrpS, Tryptophanyl-tRNA synthetase (COG0180; EC 6.1.1.2): ASU1_RS08195 (WP_014992285.1, 342 aa)
  tRNA(Trp) + L-tryptophan + ATP = L-tryptophyl-tRNA(Trp) + AMP + diphosphate + H(+)
- TyrS, Tyrosyl-tRNA synthetase (COG0162; EC 6.1.1.1): ASU1_RS11030 (WP_015674433.1, 396 aa)
  tRNA(Tyr) + L-tyrosine + ATP = L-tyrosyl-tRNA(Tyr) + AMP + diphosphate + H(+)
- ThrS, Threonyl-tRNA synthetase (COG0441; EC 6.1.1.3): ASU1_RS01690 (WP_014991133.1, 643 aa)
  tRNA(Thr) + L-threonine + ATP = L-threonyl-tRNA(Thr) + AMP + diphosphate + H(+)
- ValS, Valyl-tRNA synthetase (COG0525; EC 6.1.1.9): ASU1_RS10770 (WP_039195591.1, 954 aa)
  tRNA(Val) + L-valine + ATP = L-valyl-tRNA(Val) + AMP + diphosphate
Not found in this genome: GatA (COG0154), GatB (COG0064), GatC (COG0721), GRS1 (COG0423), LysS (COG1384), SepRS (COG2024)
